Butanoate metabolism in Marinithermus hydrothermalis DSM 14884
Subsystem of EMBL GEMs Marinithermus hydrothermalis DSM 14884, a genome-scale metabolic model of Marinithermus hydrothermalis DSM 14884. It holds 5 reactions and 3 genes.
The model file names no subsystems; reactions are grouped by the subsystem or pathway that their identifiers have in BiGG, VMH, KEGG or MetaCyc, so a group may be only a fragment of its pathway.

reaction | equation | compartment | EC | gene rule | PMID
ACTD: Acetoin dehydrogenase | NAD+ + R Acetoin → H+ + NADH + Diacetyl | cytosol | 1.1.1.303 | WP_013704723.1 | -
ACTDa: Acetoin dehydrogenase | NADP+ + R Acetoin → H+ + NADPH + Diacetyl | cytosol | - | WP_013704723.1 | -
BUTKr: Butyrate kinase | ATP + Butyrate (n-C4:0) → ADP + Butanoyl phosphate | cytosol | 2.7.2.7 | WP_013704268.1 | -
PBUTT: Phosphate butyryltransferase | Butanoyl-CoA + Phosphate ⇌ CoA + Butanoyl phosphate | cytosol | 2.3.1.19 | WP_013704269.1 | -
HCO3E: HCO3 equilibration reaction | CO2 + H2O ⇌ H+ + Bicarbonate | cytosol | 4.2.1.1 | none (spontaneous) | -

Genes: WP_013704723.1, WP_013704268.1, WP_013704269.1